AGORA2 Bifidobacterium breve ACS 071 V Sch8b: Drug metabolism
Organism: Bifidobacterium breve ACS 071 V Sch8b
3 reactions and 2 genes.

reaction | equation | compartment | EC | gene rule | PMID
CAP_NR: Chloramphenicol Microbiota nitroreduction | Chloramphenicol + H+ + NADPH <-> H2O + NADP+ + Nitrosochloramphenicol | cytosol | - | 866777.3.531.peg or 866777.3.721.peg | -
CZP_NR: Clonazepam Microbiota nitroreduction | Clonazepam + 3 H+ + 3 NADPH <-> 7-Aminoclonazepam + 2 H2O + 3 NADP+ | cytosol | - | 866777.3.531.peg or 866777.3.721.peg | -
NZP_NR: Nitrazepam Microbiota nitroreduction | 3 H+ + 3 NADPH + Nitrazepam, Benzalin, Neozepam <-> 7-Amino Nitrozepam + 2 H2O + 3 NADP+ | cytosol | - | 866777.3.531.peg or 866777.3.721.peg | -

Genes: 866777.3.531.peg, 866777.3.721.peg